# augustus_masked-scaffold05845-abinit-gene-0.1 targets (part 1 of 2)

Organism: Castanea mollissima
Source: PlantRegMap

Genes with the motif in their promoter (1537):
maker-scaffold11145-augustus-gene-0.6, g3964, g5434, augustus_masked-scaffold20645-abinit-gene-0.1, g1152, maker-scaffold02383-snap-gene-0.22, g25097, maker-scaffold03730-snap-gene-0.15, g68226, g75749, g32456, maker-scaffold00917-augustus-gene-0.34, g53263, maker-scaffold13449-augustus-gene-0.2, g59998, g59261, g76064, g140, g14514, maker-scaffold01487-augustus-gene-0.23, g57619, g42149, maker-scaffold03570-snap-gene-0.16, augustus_masked-scaffold00338-abinit-gene-0.7, maker-scaffold00052-snap-gene-0.29,
g59323, g16979, maker-scaffold11681-snap-gene-0.5, g64843, maker-scaffold07594-augustus-gene-0.17, g3762, maker-scaffold01245-augustus-gene-0.38, g19909, g47562, g18504, maker-scaffold01147-snap-gene-0.32, g59119, g19030, maker-scaffold00993-augustus-gene-0.56, g25201, g55887, maker-scaffold00104-augustus-gene-1.44, g924, g17603, g26939, g15509, g59622, g25626, g30499, g34986,
g16424, g72718, maker-scaffold06851-snap-gene-0.14, g72027, g46985, maker-scaffold00245-augustus-gene-0.23, g22500, maker-scaffold00443-augustus-gene-1.21, g42873, g40702, maker-scaffold07828-snap-gene-0.16, g30112, g59165, g57584, g44208, maker-scaffold02256-snap-gene-0.31, g56420, g18531, snap_masked-scaffold01542-abinit-gene-0.24, maker-scaffold05603-snap-gene-0.9, g7099, g24046, g62823, g14277, g20430,
g49152, maker-scaffold10979-augustus-gene-0.4, g29369, augustus_masked-scaffold01016-abinit-gene-0.3, g63862, g50802, g55429, g56344, g10799, g21397, g9271, g54884, maker-scaffold01821-snap-gene-0.24, g12578, maker-scaffold09514-snap-gene-0.6, g2247, snap_masked-scaffold00054-abinit-gene-1.24, maker-scaffold28201-snap-gene-0.4, g12391, maker-scaffold00011-augustus-gene-0.28, g64291, g33553, g37903, augustus_masked-scaffold08729-abinit-gene-0.3, g33240,
maker-scaffold07629-snap-gene-0.5, g59768, maker-scaffold03563-snap-gene-0.28, g7374, g25722, g70151, g54683, maker-scaffold09740-snap-gene-0.9, g10873, g50982, g10837, g49210, maker-scaffold09908-snap-gene-0.7, g71642, g7517, augustus_masked-scaffold03419-abinit-gene-0.5, augustus_masked-scaffold10996-abinit-gene-0.0, g34193, maker-scaffold34886-snap-gene-0.0, g23399, g39814, g61691, augustus_masked-scaffold01016-abinit-gene-0.7, maker-scaffold05028-augustus-gene-0.12, g74603,
maker-scaffold05668-snap-gene-0.10, g45892, maker-scaffold18100-snap-gene-0.6, g2968, maker-scaffold24238-snap-gene-0.3, g23492, g36782, g13745, g10443, g16150, maker-scaffold07668-augustus-gene-0.10, g56409, g21487, maker-scaffold37099-augustus-gene-0.2, g77355, g65827, g9747, g20854, g10790, g71189, g11130, maker-scaffold01128-augustus-gene-0.14, g29892, g51062, g21198,
snap_masked-scaffold00546-abinit-gene-0.21, g56751, maker-scaffold04298-snap-gene-0.21, g43232, g65742, g56631, g44514, maker-scaffold00251-augustus-gene-0.36, g4100, maker-scaffold02954-augustus-gene-0.23, maker-scaffold02324-snap-gene-0.38, g9240, maker-scaffold06876-augustus-gene-0.8, g30247, maker-scaffold13849-snap-gene-0.6, g63975, g62350, g61012, g69763, g61351, g10896, g56362, g18852, g25520, g57172,
maker-scaffold00297-augustus-gene-1.21, g10019, g30935, g36490, maker-scaffold07172-augustus-gene-0.9, maker-scaffold03181-snap-gene-0.25, maker-scaffold01493-augustus-gene-0.33, augustus_masked-scaffold21356-abinit-gene-0.0, snap_masked-scaffold00597-abinit-gene-0.39, g73364, maker-scaffold25861-snap-gene-0.3, g31699, maker-scaffold00728-augustus-gene-0.32, augustus_masked-scaffold02633-abinit-gene-0.0, g4279, g49240, g66877, maker-scaffold05963-snap-gene-0.6, g44939, maker-scaffold18650-snap-gene-0.4, g71517, g30055, maker-scaffold00695-snap-gene-0.42, augustus_masked-scaffold01919-abinit-gene-0.4, g1267,
g10572, g56893, g51241, snap_masked-scaffold33099-abinit-gene-0.1, g46158, g35394, g11065, g2876, g7701, g50185, maker-scaffold26739-snap-gene-0.4, augustus_masked-scaffold07202-abinit-gene-0.4, g61434, g53497, g52628, maker-scaffold00147-augustus-gene-0.17, g43832, g10341, g21618, g26381, g21031, maker-scaffold00004-snap-gene-1.42, maker-scaffold08753-snap-gene-0.18, g36569, maker-scaffold00873-snap-gene-0.38,
g43551, g77521, maker-scaffold22651-augustus-gene-0.3, g62719, snap_masked-scaffold14809-abinit-gene-0.3, g22854, g62875, augustus_masked-scaffold06627-abinit-gene-0.0, g58307, g18529, g13236, augustus_masked-scaffold21547-abinit-gene-0.0, g34925, maker-scaffold03817-augustus-gene-0.18, g54191, maker-scaffold04700-augustus-gene-0.25, snap_masked-scaffold04204-abinit-gene-0.14, g2943, g52356, maker-scaffold00676-augustus-gene-0.31, maker-scaffold02443-snap-gene-0.25, augustus_masked-scaffold10417-abinit-gene-0.1, g65637, g11481, g57219,
maker-scaffold00051-augustus-gene-0.20, g38526, g38441, augustus_masked-scaffold05677-abinit-gene-0.12, g63344, g46686, maker-scaffold06686-augustus-gene-0.15, g66943, g34510, maker-scaffold01416-snap-gene-0.36, g25044, g44813, augustus_masked-scaffold00396-abinit-gene-0.5, g74098, maker-scaffold01172-snap-gene-0.42, g58869, maker-scaffold01153-snap-gene-0.42, snap_masked-scaffold03850-abinit-gene-0.10, augustus_masked-scaffold26186-abinit-gene-0.0, g33326, g2744, maker-scaffold01193-augustus-gene-0.37, maker-scaffold10799-augustus-gene-0.9, g16452, g33529,
g26001, maker-scaffold00826-augustus-gene-0.35, maker-scaffold02603-augustus-gene-0.17, augustus_masked-scaffold07975-abinit-gene-0.0, augustus_masked-scaffold01874-abinit-gene-0.9, maker-scaffold00074-snap-gene-0.36, augustus_masked-scaffold00389-abinit-gene-0.1, g52516, g59870, g23849, g17465, maker-scaffold01884-snap-gene-0.32, maker-scaffold15761-snap-gene-0.7, g55564, maker-scaffold11798-snap-gene-0.8, g5625, augustus_masked-scaffold29182-abinit-gene-0.0, augustus_masked-scaffold19377-abinit-gene-0.0, g20624, g67904, g71805, g7772, g77961, g10336, maker-scaffold01544-snap-gene-0.34,
g31979, g27234, g67256, g36526, augustus_masked-scaffold05173-abinit-gene-0.5, g21956, g31302, augustus_masked-scaffold01859-abinit-gene-0.5, g66555, snap_masked-scaffold06044-abinit-gene-0.13, maker-scaffold01099-snap-gene-0.47, g47694, g20121, g69507, g64790, g29241, g51703, augustus_masked-scaffold01118-abinit-gene-0.4, g14385, g61923, g21396, g22300, g6576, g55532, g9758,
g74982, g37054, g71385, g39543, maker-scaffold06216-snap-gene-0.14, g48830, g10269, maker-scaffold11796-augustus-gene-0.9, g67031, maker-scaffold17359-snap-gene-0.7, augustus_masked-scaffold34393-abinit-gene-0.0, snap_masked-scaffold00189-abinit-gene-1.10, maker-scaffold02478-snap-gene-0.31, g77102, g62700, g46711, g37069, maker-scaffold14675-snap-gene-0.6, maker-scaffold10131-snap-gene-0.9, maker-scaffold12805-augustus-gene-0.4, g20354, g21871, g7073, g74667, g16648,
g73898, g39275, g60401, g19929, maker-scaffold00651-snap-gene-0.49, maker-scaffold13038-augustus-gene-0.5, g36707, maker-scaffold00707-snap-gene-0.44, g29449, g3580, g55303, augustus_masked-scaffold00275-abinit-gene-1.2, g10496, maker-scaffold05372-snap-gene-0.9, g39580, g55786, maker-scaffold03586-augustus-gene-0.16, augustus_masked-scaffold06387-abinit-gene-0.8, g26274, g51626, g4982, g30556, maker-scaffold05075-augustus-gene-0.13, g55083, g74158,
g59480, g44964, g31183, maker-scaffold03941-augustus-gene-0.26, g12130, g8084, g29020, g52286, maker-scaffold08032-augustus-gene-0.8, augustus_masked-scaffold39916-abinit-gene-0.0, g53991, g18600, g53989, g62097, g9590, g59690, g11860, g42807, g67772, g15438, maker-scaffold03224-snap-gene-0.18, g71086, g2488, snap_masked-scaffold02633-abinit-gene-0.25, maker-scaffold28977-augustus-gene-0.2,
maker-scaffold04035-snap-gene-0.17, g21119, g40246, maker-scaffold06823-augustus-gene-0.12, maker-scaffold03012-snap-gene-0.24, g72128, maker-scaffold01898-augustus-gene-0.25, g31702, g65871, maker-scaffold04034-snap-gene-0.19, g68368, augustus_masked-scaffold30747-abinit-gene-0.1, maker-scaffold07775-snap-gene-0.18, g23346, maker-scaffold02084-augustus-gene-0.24, maker-scaffold04772-augustus-gene-0.17, g11060, maker-scaffold02816-augustus-gene-0.19, g52762, g66352, g31980, g31326, g31237, g17429, g30042,
g63061, g15026, maker-scaffold26900-augustus-gene-0.3, g13329, maker-scaffold02668-snap-gene-0.26, maker-scaffold02392-snap-gene-0.25, maker-scaffold10004-snap-gene-0.11, g45290, g41359, g79862, g63234, g29739, g72019, g32638, g38188, maker-scaffold01276-snap-gene-0.37, g27371, maker-scaffold09006-augustus-gene-0.9, g8355, g29971, g44738, g58433, g30041, g52837, g14733,
g20569, maker-scaffold00856-snap-gene-0.41, maker-scaffold00901-snap-gene-0.35, g38302, maker-scaffold07806-augustus-gene-0.11, g20804, augustus_masked-scaffold07333-abinit-gene-0.2, g55278, g54110, g10244, g45456, g39504, g63659, maker-scaffold11217-augustus-gene-0.8, maker-scaffold01449-augustus-gene-0.24, g17451, augustus_masked-scaffold04775-abinit-gene-0.1, g16745, g14669, g44132, g35569, g74650, g47751, maker-scaffold00543-augustus-gene-0.30, maker-scaffold10358-augustus-gene-0.8,
g3369, maker-scaffold09319-snap-gene-0.12, augustus_masked-scaffold02563-abinit-gene-0.3, maker-scaffold06981-snap-gene-0.11, augustus_masked-scaffold00753-abinit-gene-0.13, g26149, maker-scaffold04972-snap-gene-0.10, maker-scaffold05129-snap-gene-0.21, maker-scaffold07845-augustus-gene-0.11, g5431, g34921, g36104, maker-scaffold20165-snap-gene-0.4, g34967, maker-scaffold21844-augustus-gene-0.3, g57458, g9534, maker-scaffold01765-snap-gene-0.39, g15910, g41446, g30714, g51174, g62581, g34786, g17093,
maker-scaffold05759-snap-gene-0.22, augustus_masked-scaffold05578-abinit-gene-0.6, g13527, maker-scaffold00196-augustus-gene-1.25, g35813, g50478, maker-scaffold01452-snap-gene-0.35, maker-scaffold00654-augustus-gene-0.43, maker-scaffold00448-snap-gene-0.56, g31416, g74768, augustus_masked-scaffold10007-abinit-gene-0.0, g78908, g60041, maker-scaffold07839-augustus-gene-0.6, g62287, g22320, g56575, maker-scaffold15526-augustus-gene-0.5, g2875, g15069, g28045, g16264, maker-scaffold00310-snap-gene-0.49, g72593,
g72501, g41575, g13764, maker-scaffold01951-snap-gene-0.45, maker-scaffold10920-augustus-gene-0.9, maker-scaffold10344-augustus-gene-0.7, g41240, g71362, g60433, g37068, g18092, maker-scaffold02794-augustus-gene-0.16, maker-scaffold08826-snap-gene-0.14, augustus_masked-scaffold06562-abinit-gene-0.6, g44100, g21404, g3566, g10038, g10991, g30790, g13858, g51661, g40191, maker-scaffold06438-snap-gene-0.17, g21443,
maker-scaffold02052-snap-gene-0.27, snap_masked-scaffold15745-abinit-gene-0.4, snap_masked-scaffold22969-abinit-gene-0.3, maker-scaffold01199-augustus-gene-0.23, g34983, g6291, g24653, maker-scaffold11900-snap-gene-0.6, g32957, g30023, g75937, g62666, g4081, g59009, maker-scaffold00327-snap-gene-0.47, g51474, augustus_masked-scaffold01620-abinit-gene-0.8, g42263, maker-scaffold10897-augustus-gene-0.10, augustus_masked-scaffold07202-abinit-gene-0.2, g1123, g58177, maker-scaffold06284-snap-gene-0.15, g54667, g15124,
g43348, g45080, g26454, g66999, g46933, g46142, g56157, g15013, maker-scaffold34350-snap-gene-0.0, g65429, augustus_masked-scaffold16124-abinit-gene-0.1, g60413, maker-scaffold03209-snap-gene-0.22, g25490, g42319, g6819, g78590, g78159, g50608, augustus_masked-scaffold00257-abinit-gene-0.3, snap_masked-scaffold01324-abinit-gene-0.35, g67363, g5150, maker-scaffold02436-augustus-gene-0.21, g76701,
g40181, maker-scaffold06474-augustus-gene-0.10, g73951, g2676, g49226, maker-scaffold04391-augustus-gene-0.14, g1790, maker-scaffold09977-augustus-gene-0.10, snap_masked-scaffold01583-abinit-gene-0.14, g14080, maker-scaffold02033-snap-gene-0.32, g10480, g45318, augustus_masked-scaffold11250-abinit-gene-0.3, g59727, augustus_masked-scaffold00694-abinit-gene-0.3, g36452, g68452, maker-scaffold00737-augustus-gene-0.38, g18236, g58997, g63983, g12653, g28185, maker-scaffold00728-augustus-gene-0.33,
g15448, maker-scaffold05271-snap-gene-0.16, maker-scaffold24656-snap-gene-0.3, g57847, g48631, g12797, g14250, snap_masked-scaffold00083-abinit-gene-1.17, g72894, augustus_masked-scaffold16970-abinit-gene-0.1, g31089, g64871, g71463, g27092, snap_masked-scaffold00861-abinit-gene-0.14, g49858, g25469, g16664, maker-scaffold10300-snap-gene-0.7, g56898, maker-scaffold01881-augustus-gene-0.28, g48721, maker-scaffold40348-snap-gene-0.3, g27274, g13711,
g45515, maker-scaffold05251-snap-gene-0.13, g63993, g10857, g53111, g38571, g18237, snap_masked-scaffold04754-abinit-gene-0.6, g28708, g36735, g66483, maker-scaffold04221-snap-gene-0.11, g64145, g2938, g58142, g26537, g31576, maker-scaffold00030-snap-gene-0.43, g20634, g39425, g75044, augustus_masked-scaffold24727-abinit-gene-0.1, g12770, g23161, maker-scaffold02463-snap-gene-0.33,
maker-scaffold08180-augustus-gene-0.8, maker-scaffold03519-augustus-gene-0.17, maker-scaffold12914-snap-gene-0.9, g56147, snap_masked-scaffold10679-abinit-gene-0.5, g32283, snap_masked-scaffold15635-abinit-gene-0.2, g7164, g7728, maker-scaffold02429-snap-gene-0.29, augustus_masked-scaffold24264-abinit-gene-0.0, g17620, maker-scaffold01818-snap-gene-0.26, g73401, g24809, snap_masked-scaffold07390-abinit-gene-0.3, g20626, g5459, g31993, g5848, g10798, maker-scaffold00962-snap-gene-0.45, maker-scaffold00770-augustus-gene-0.38, maker-scaffold02236-augustus-gene-0.23, g11565,
g17742, maker-scaffold00462-snap-gene-1.17, g60328, augustus_masked-scaffold11026-abinit-gene-0.1, augustus_masked-scaffold00018-abinit-gene-1.9, g6043, g75583, g80147, g9139, g24929, maker-scaffold03165-snap-gene-0.20, g10193, g47256, g29682, snap_masked-scaffold01148-abinit-gene-0.17, g8742, maker-scaffold01777-snap-gene-0.36, g42446, g8733, augustus_masked-scaffold22765-abinit-gene-0.0, g16466, g50268, g21360, maker-scaffold00458-snap-gene-1.12, g12064,
g34643, maker-scaffold09570-augustus-gene-0.8, g41104, augustus_masked-scaffold06683-abinit-gene-0.5, g29964, maker-scaffold00727-snap-gene-0.48, g45874, snap_masked-scaffold00565-abinit-gene-0.24, snap_masked-scaffold00910-abinit-gene-0.27, g9945, snap_masked-scaffold01258-abinit-gene-0.29, g2757, augustus_masked-scaffold07962-abinit-gene-0.1, g43173, maker-scaffold01287-augustus-gene-0.30, g2909, augustus_masked-scaffold01275-abinit-gene-0.15, g37058, maker-scaffold12277-snap-gene-0.4, snap_masked-scaffold02618-abinit-gene-0.15, g35810, augustus_masked-scaffold00499-abinit-gene-1.5, g42017, g42852, augustus_masked-scaffold02422-abinit-gene-0.1,
g6793, g13257, g10041, g4409, g30801, g53613, g31404, g79669, g50614, g43787, g34440, g15228, maker-scaffold03923-snap-gene-0.15, g10036, g36929, g6718, g70079, maker-scaffold23234-snap-gene-0.1, g37504, g37742, g21084, g61346, g59285, g42435, g75149,
g23551, g30004, g75978, g12868, g42162, maker-scaffold09705-augustus-gene-0.9, g1332, maker-scaffold30536-augustus-gene-0.1, g2396, g57244, g41975, g9861, g23662, g4787, g12699, maker-scaffold02027-snap-gene-0.42, maker-scaffold03073-snap-gene-0.23, g29493, maker-scaffold25141-snap-gene-0.2, g31652, maker-scaffold23111-snap-gene-0.4, g52539, g39151, maker-scaffold02803-snap-gene-0.21, g16288
